A KEGG organism pathway
Organism: Phocaeicola coprophilus (Prokaryotes > Bacteria > Bacteroidota > Phocaeicola)
The steps and any description are KEGG's general ones. This genome's genes are matched to them by orthology.

[Genes]
- mutS (I6J50_14780): DNA mismatch repair protein MutS [K03555]
- I6J50_02945: endonuclease MutS2 [K07456]
- mutL (I6J50_13020): DNA mismatch repair endonuclease MutL [K03572]
- I6J50_09050: UvrD-helicase domain-containing protein [K03657; EC 5.6.2.4]
- I6J50_00370: exodeoxyribonuclease VII large subunit [K03601; EC 3.1.11.6]
- xseB (I6J50_00375): exodeoxyribonuclease VII small subunit [K03602; EC 3.1.11.6]
- recJ (I6J50_01485): single-stranded-DNA-specific exonuclease RecJ [K07462; EC 3.1.-.-]
- I6J50_02350: single-stranded DNA-binding protein [K03111]
- ssb (I6J50_02470): single-stranded DNA-binding protein [K03111]
- I6J50_10675: single-stranded DNA-binding protein [K03111]
- dnaE (I6J50_17415): DNA polymerase III subunit alpha [K02337; EC 2.7.7.7]
- dnaN (I6J50_08145): DNA polymerase III subunit beta [K02338; EC 2.7.7.7]
- I6J50_01640: DNA polymerase III subunit gamma/tau [K02343; EC 2.7.7.7]
- holA (I6J50_06340): DNA polymerase III subunit delta [K02340; EC 2.7.7.7]
- holB (I6J50_12710): DNA polymerase III subunit delta' [K02341; EC 2.7.7.7]
- I6J50_05200: hypothetical protein [K02342; EC 2.7.7.7]
- I6J50_07930: 3'-5' exonuclease [K02342; EC 2.7.7.7]
- I6J50_08150: ribonuclease H-like domain-containing protein [K02342; EC 2.7.7.7]
- ligA (I6J50_06315): NAD-dependent DNA ligase LigA [K01972; EC 6.5.1.2]

This pathway is Mismatch repair - Phocaeicola coprophilus.
KEGG pathway pcop03430
Class: Genetic Information Processing > Replication and repair
